Organism: Herbiconiux ginsengi. Proteins placed by automatic annotation (unreviewed entries).

Sub-pathway: malonyl-CoA from acetyl-CoA
Step 1 of 1: biotin carboxylase (EC 6.3.4.14). Genes: SAMN05216554_1819 (A0A1H3NF39), SAMN05216554_4070 (A0A1H3TDE0)
  N(6)-biotinyl-L-lysyl-[protein] + hydrogencarbonate + ATP = N(6)-carboxybiotinyl-L-lysyl-[protein] + ADP + phosphate + H(+) [RHEA:13501]

Pathway: malonyl-CoA biosynthesis (lipid metabolism) in Herbiconiux ginsengi.
